Predicted complex C6orf62-FDX2
Organism: Homo sapiens
Complex Portal accession: CPX-19367

Components:
- FDX2 (Ferredoxin-2, mitochondrial, UniProt Q6P4F2)
- C6orf62 (Uncharacterized protein C6orf62, UniProt Q9GZU0)

hu.MAP: huMAP3_13951.1
Evidence: machine learning method evidence used in automatic assertion (ECO:0008004)